Pentose phosphate pathway in Trichoplax adhaerens
Subsystem of Path2Models BMID000000141392, a genome-scale metabolic model of Trichoplax adhaerens. It holds 20 reactions and 18 genes.
The model assigns no subsystems; reactions are grouped by the KEGG pathway of their KEGG reaction, so a group may be only a fragment of its pathway. Arrows are two-way because the pipeline did not curate directions.

1. D-fructose-1,6-bisphosphate D-glyceraldehyde-3-phosphate-lyase (glycerone-phosphate-forming) (MNXR2184_i), EC 4.1.2.13
   D-fructofuranose 1,6-bisphosphate(4-) <-> D-glyceraldehyde 3-phosphate + glycerone phosphate  (intracellular)
   Genes: TRIADDRAFT_38271

2. 2-deoxy-D-ribose-5-phosphate acetaldehyde-lyase (D-glyceraldehyde-3-phosphate-forming) (MNXR1794_i), EC 4.1.2.4
   D-glyceraldehyde 3-phosphate + acetaldehyde <-> 2-deoxy-D-ribofuranose 5-phosphate(2-)  (intracellular)
   Genes: TRIADDRAFT_24107

3. R02750 (MNXR34453_i), EC 2.7.1.15
   H(+) + 2-deoxy-D-ribofuranose 5-phosphate(2-) + ADP <-> ATP + Deoxyribose  (intracellular)
   Genes: TRIADDRAFT_38171

4. 2-deoxy-D-ribose 1-phosphate 1,5-phosphomutase (MNXR4396_i), EC 5.4.2.7
   2-deoxy-alpha-D-ribose 1-phosphate(2-) <-> 2-deoxy-D-ribofuranose 5-phosphate(2-)  (intracellular)
   Genes: TRIADDRAFT_26086

5. Sedoheptulose-7-phosphate:D-glyceraldehyde-3-phosphate glycolaldehyde transferase (MNXR56324_i), EC 2.2.1.1
   sedoheptulose 7-phosphate(2-) + D-glyceraldehyde 3-phosphate <-> D-xylulose 5-phosphate(2-) + D-ribose 5-phosphate  (intracellular)
   Genes: TRIADDRAFT_37809

6. ATP:D-ribose-5-phosphate diphosphotransferase (MNXR55861_i), EC 2.7.6.1
   H(+) + AMP + 5-phosphoribosyl diphosphate <-> ATP + D-ribose 5-phosphate  (intracellular)
   Genes: TRIADDRAFT_25357

7. D-Ribose 1,5-phosphomutase (MNXR55844_i), EC 5.4.2.2, 5.4.2.7
   alpha-D-ribose 1-phosphate(2-) <-> D-ribose 5-phosphate  (intracellular)
   Genes: TRIADDRAFT_26086 or TRIADDRAFT_29275

8. ATP:D-ribose 5-phosphotransferase (MNXR57089_i), EC 2.7.1.15
   H(+) + ADP + D-ribose 5-phosphate <-> ATP + beta-D-ribose  (intracellular)
   Genes: TRIADDRAFT_38171

9. D-ribose-5-phosphate aldose-ketose-isomerase (MNXR55894_i), EC 5.3.1.20, 5.3.1.6
   D-ribulose 5-phosphate(2-) <-> D-ribose 5-phosphate  (intracellular)
   Genes: TRIADDRAFT_58573

10. D-Ribulose-5-phosphate 3-epimerase (MNXR4653_i), EC 5.1.3.1
   D-xylulose 5-phosphate(2-) <-> D-ribulose 5-phosphate(2-)  (intracellular)
   Genes: TRIADDRAFT_21066

11. 6-phospho-D-gluconate:NADP+ 2-oxidoreductase (decarboxylating) (MNXR2793_i), EC 1.1.1.-, 1.1.1.44
   CO(2) + D-ribulose 5-phosphate(2-) + NADPH <-> 6-phosphonatooxy-D-gluconate + NADP(+)  (intracellular)
   Genes: TRIADDRAFT_64046

12. 6-Phospho-D-glucono-1,5-lactone lactonohydrolase (MNXR4190_i), EC 3.1.1.31
   H2O + 6-O-phosphono-D-glucono-1,5-lactone <-> H(+) + 6-phosphonatooxy-D-gluconate  (intracellular)
   Genes: TRIADDRAFT_23609 or TRIADDRAFT_20384

13. D-glucose-6-phosphate:NADP+ 1-oxidoreductase (MNXR2456_i), EC 1.1.1.49
   H(+) + 6-O-phosphono-D-glucono-1,5-lactone + NADPH <-> NADP(+) + beta-D-glucose 6-phosphate(2-)  (intracellular)
   Genes: TRIADDRAFT_24087 or TRIADDRAFT_20384

14. alpha-D-Glucose 6-phosphate ketol-isomerase (MNXR6501_i), EC 5.1.3.15, 5.3.1.9
   alpha-D-glucose 6-phosphate(2-) <-> beta-D-glucose 6-phosphate(2-)  (intracellular)
   Genes: TRIADDRAFT_19465 or TRIADDRAFT_54524

15. D-Fructose 6-phosphate:D-glyceraldehyde-3-phosphate glycolaldehyde transferase (MNXR35646_i), EC 2.2.1.1
   D-xylulose 5-phosphate(2-) + D-erythrose 4-phosphate(2-) <-> D-glyceraldehyde 3-phosphate + beta-D-fructofuranose 6-phosphate(2-)  (intracellular)
   Genes: TRIADDRAFT_37809

16. sedoheptulose-7-phosphate:D-glyceraldehyde-3-phosphate glyceronetransferase (MNXR35645_i), EC 2.2.1.2
   D-erythrose 4-phosphate(2-) + beta-D-fructofuranose 6-phosphate(2-) <-> sedoheptulose 7-phosphate(2-) + D-glyceraldehyde 3-phosphate  (intracellular)
   Genes: TRIADDRAFT_38460

17. ATP:D-fructose-6-phosphate 1-phosphotransferase (MNXR39694_i), EC 2.7.1.11
   H(+) + D-fructofuranose 1,6-bisphosphate(4-) + ADP <-> ATP + beta-D-fructofuranose 6-phosphate(2-)  (intracellular)
   Genes: TRIADDRAFT_28803 or TRIADDRAFT_37385

18. D-Fructose-1,6-bisphosphate 1-phosphohydrolase (MNXR39683_i), EC 3.1.3.11
   H2O + D-fructofuranose 1,6-bisphosphate(4-) <-> beta-D-fructofuranose 6-phosphate(2-) + phosphate  (intracellular)
   Genes: TRIADDRAFT_37385 or TRIADDRAFT_28803

19. alpha-D-Glucose 6-phosphate ketol-isomerase (MNXR35757_i), EC 5.3.1.9
   beta-D-fructofuranose 6-phosphate(2-) <-> alpha-D-glucose 6-phosphate(2-)  (intracellular)
   Genes: TRIADDRAFT_19465

20. ADP:D-fructose-6-phosphate 1-phosphotransferase (MNXR39702_i), EC 2.7.1.146
   H(+) + AMP + D-fructofuranose 1,6-bisphosphate(4-) <-> ADP + beta-D-fructofuranose 6-phosphate(2-)  (intracellular)
   Genes: TRIADDRAFT_28803 or TRIADDRAFT_37385